Organism: Salibaculum griseiflavum. Proteins placed by automatic annotation (unreviewed entries).

Sub-pathway: IMP from hypoxanthine
Step 1 of 1: hypoxanthine phosphoribosyltransferase (EC 2.4.2.8). Genes: hpt (DFK10_14340, A0A2V1P2I3)
  IMP + diphosphate = hypoxanthine + 5-phospho-alpha-D-ribose 1-diphosphate [RHEA:17973]
  GMP + diphosphate = guanine + 5-phospho-alpha-D-ribose 1-diphosphate [RHEA:25424]

Pathway: IMP biosynthesis via salvage pathway (purine metabolism) in Salibaculum griseiflavum.
